Xylene degradation - Pseudomonas shahriarae
KEGG pathway pshh00622
Organism: Pseudomonas shahriarae (Prokaryotes > Bacteria > other Gammaproteobacteria > Pseudomonas)
Genes are placed on KEGG's reference pathway by orthology. The organism may not use every step.
Class: Metabolism > Xenobiotics biodegradation and metabolism

Benzoate degradation, benzoate => catechol / methylbenzoate => methylcatechol (module M00551, complete in this genome):
Step 1: Benzoate => (1R,6S)-1,6-Dihydroxycyclohexa-2,4-diene-1-carboxylate. Benzoate + NADH + H+ + Oxygen <=> (1R,6S)-1,6-Dihydroxycyclohexa-2,4-diene-1-carboxylate + NAD+ (R05621, EC 1.14.12.10). Catalysed by benzoate/toluate 1,2-dioxygenase subunit alpha: HU773_013505; benzoate/toluate 1,2-dioxygenase subunit beta: benB (HU773_013510); benzoate/toluate 1,2-dioxygenase reductase component: HU773_013515.
Step 2: (1R,6S)-1,6-Dihydroxycyclohexa-2,4-diene-1-carboxylate => Catechol. (1R,6S)-1,6-Dihydroxycyclohexa-2,4-diene-1-carboxylate + NAD+ <=> Catechol + NADH + CO2 + H+ (R00813, EC 1.3.1.25). Catalysed by dihydroxycyclohexadiene carboxylate dehydrogenase: HU773_013520.
Step 3: New starting compound: Toluate => cis-1,2-Dihydroxy-4-methylcyclohexa-3,5-diene-1-carboxylate. Toluate + Oxygen + NADH + H+ <=> cis-1,2-Dihydroxy-4-methylcyclohexa-3,5-diene-1-carboxylate + NAD+ (R05290, EC 1.14.12.-). Catalysed by benzoate/toluate 1,2-dioxygenase subunit alpha: HU773_013505; benzoate/toluate 1,2-dioxygenase subunit beta: benB; benzoate/toluate 1,2-dioxygenase reductase component: HU773_013515.
Step 4: cis-1,2-Dihydroxy-4-methylcyclohexa-3,5-diene-1-carboxylate => 4-Methylcatechol. cis-1,2-Dihydroxy-4-methylcyclohexa-3,5-diene-1-carboxylate + NAD+ <=> 4-Methylcatechol + CO2 + NADH + H+ (R05292, EC 1.3.1.67). Catalysed by dihydroxycyclohexadiene carboxylate dehydrogenase: HU773_013520.
Step 5: New starting compound: o-Toluate => 1,2-Dihydroxy-6-methylcyclohexa-3,5-dienecarboxylate. o-Toluate + Oxygen + NADH + H+ <=> 1,2-Dihydroxy-6-methylcyclohexa-3,5-dienecarboxylate + NAD+ (R05428, EC 1.14.12.-). Catalysed by benzoate/toluate 1,2-dioxygenase subunit alpha: HU773_013505; benzoate/toluate 1,2-dioxygenase subunit beta: benB; benzoate/toluate 1,2-dioxygenase reductase component: HU773_013515.
Step 6: 1,2-Dihydroxy-6-methylcyclohexa-3,5-dienecarboxylate => 2,3-Dihydroxytoluene. 1,2-Dihydroxy-6-methylcyclohexa-3,5-dienecarboxylate + NAD+ <=> 2,3-Dihydroxytoluene + NADH + CO2 + H+ (R05314, EC 1.3.1.68). Catalysed by dihydroxycyclohexadiene carboxylate dehydrogenase: HU773_013520.
Step 7: New starting compound: m-Methylbenzoate => 1,6-Dihydroxy-5-methylcyclohexa-2,4-dienecarboxylate. m-Methylbenzoate + NADH + Oxygen + H+ <=> 1,6-Dihydroxy-5-methylcyclohexa-2,4-dienecarboxylate + NAD+ (R05665, EC 1.14.12.-). Catalysed by benzoate/toluate 1,2-dioxygenase subunit alpha: HU773_013505; benzoate/toluate 1,2-dioxygenase subunit beta: benB; benzoate/toluate 1,2-dioxygenase reductase component: HU773_013515.
Step 8: 1,6-Dihydroxy-5-methylcyclohexa-2,4-dienecarboxylate => 2,3-Dihydroxytoluene. 1,6-Dihydroxy-5-methylcyclohexa-2,4-dienecarboxylate + NAD+ <=> 2,3-Dihydroxytoluene + CO2 + NADH + H+ (R05309, EC 1.3.1.-). Catalysed by dihydroxycyclohexadiene carboxylate dehydrogenase: HU773_013520.

Further reactions:
Toluate => cis-1,2-Dihydroxy-4-methylcyclohexa-3,5-diene-1-carboxylate. Toluate + Oxygen + NADPH + H+ <=> cis-1,2-Dihydroxy-4-methylcyclohexa-3,5-diene-1-carboxylate + NADP+ (R05291, EC 1.14.12.-). Catalysed by benzoate/toluate 1,2-dioxygenase subunit alpha: HU773_013505; benzoate/toluate 1,2-dioxygenase subunit beta: benB; benzoate/toluate 1,2-dioxygenase reductase component: HU773_013515.
cis-1,2-Dihydroxy-4-methylcyclohexa-3,5-diene-1-carboxylate => 4-Methylcatechol. cis-1,2-Dihydroxy-4-methylcyclohexa-3,5-diene-1-carboxylate + NADP+ <=> 4-Methylcatechol + CO2 + NADPH + H+ (R05293, EC 1.3.1.67). Catalysed by dihydroxycyclohexadiene carboxylate dehydrogenase: HU773_013520.

Modules complete in this genome:
Benzoate degradation, benzoate => catechol / methylbenzoate => methylcatechol (M00551)
